A KEGG organism pathway
Organism: Sulfurimonas sediminis (Prokaryotes > Bacteria > Campylobacterota > Sulfurimonas)
The steps and any description are KEGG's general ones. This genome's genes are matched to them by orthology.

## Reaction sequence 1
(1) UMP <=> UDP. ATP + UMP <=> ADP + UDP (R00158, EC 2.7.4.22). Catalysed by uridylate kinase: FJR45_08840.
(2) UDP <=> UTP. ATP + UDP <=> ADP + UTP (R00156, EC 2.7.4.6). Catalysed by nucleoside-diphosphate kinase: FJR45_02780.
(3) UTP => CTP. ATP + UTP + Ammonia <=> ADP + Orthophosphate + CTP (R00571, EC 6.3.4.2). Catalysed by CTP synthase: FJR45_12135. Alternatively: ATP + UTP + L-Glutamine + H2O <=> ADP + Orthophosphate + CTP + L-Glutamate (R00573, EC 6.3.4.2). Catalysed by CTP synthase: FJR45_12135.
(4) CTP <=> CDP. ATP + CDP <=> ADP + CTP (R00570, EC 2.7.4.6). Catalysed by nucleoside-diphosphate kinase: FJR45_02780.

## Reaction sequence 2
(1) ADP => dADP. dADP + Thioredoxin disulfide + H2O <=> Thioredoxin + ADP (R02017, EC 1.17.4.1). Catalysed by ribonucleoside-diphosphate reductase alpha chain: FJR45_12200; ribonucleoside-diphosphate reductase beta chain: FJR45_00040.
(2) dADP => dATP. ATP + dADP <=> ADP + dATP (R01137, EC 2.7.4.6). Catalysed by nucleoside-diphosphate kinase: FJR45_02780.
(3) New starting compound: GDP => dGDP. dGDP + Thioredoxin disulfide + H2O <=> GDP + Thioredoxin (R02019, EC 1.17.4.1). Catalysed by ribonucleoside-diphosphate reductase alpha chain: FJR45_12200; ribonucleoside-diphosphate reductase beta chain: FJR45_00040.
(4) dGDP => dGTP. ATP + dGDP <=> ADP + dGTP (R01857, EC 2.7.4.6). Catalysed by nucleoside-diphosphate kinase: FJR45_02780.
(5) New starting compound: CDP => dCDP. dCDP + Thioredoxin disulfide + H2O <=> Thioredoxin + CDP (R02024, EC 1.17.4.1). Catalysed by ribonucleoside-diphosphate reductase alpha chain: FJR45_12200; ribonucleoside-diphosphate reductase beta chain: FJR45_00040.
(6) dCDP <=> dCTP. ATP + dCDP <=> ADP + dCTP (R02326, EC 2.7.4.6). Catalysed by nucleoside-diphosphate kinase: FJR45_02780.
(7) New starting compound: UDP => dUDP. dUDP + Thioredoxin disulfide + H2O <=> Thioredoxin + UDP (R02018, EC 1.17.4.1). Catalysed by ribonucleoside-diphosphate reductase alpha chain: FJR45_12200; ribonucleoside-diphosphate reductase beta chain: FJR45_00040.
(8) dUDP <=> dUTP. ATP + dUDP <=> ADP + dUTP (R02331, EC 2.7.4.6). Catalysed by nucleoside-diphosphate kinase: FJR45_02780.

## Reaction sequence 3
(1) L-Glutamine => Carbamoyl phosphate. 2 ATP + L-Glutamine + HCO3- + H2O <=> 2 ADP + Orthophosphate + L-Glutamate + Carbamoyl phosphate (R00575, EC 6.3.5.5). Catalysed by carbamoyl-phosphate synthase large subunit: carB (FJR45_07920).
(2) Carbamoyl phosphate => N-Carbamoyl-L-aspartate. Carbamoyl phosphate + L-Aspartate <=> Orthophosphate + N-Carbamoyl-L-aspartate (R01397, EC 2.1.3.2). Catalysed by aspartate carbamoyltransferase catalytic subunit: FJR45_09445.
(3) N-Carbamoyl-L-aspartate <=> (S)-Dihydroorotate. (S)-Dihydroorotate + H2O <=> N-Carbamoyl-L-aspartate (R01993, EC 3.5.2.3). Catalysed by dihydroorotase: pyrC (FJR45_03615), FJR45_07325.
(4) (S)-Dihydroorotate <=> Orotate. (S)-Dihydroorotate + Quinone <=> Orotate + Hydroquinone (R01868, EC 1.3.5.2). Catalysed by dihydroorotate dehydrogenase: FJR45_04655.
(5) Orotate + 5-Phospho-alpha-D-ribose 1-diphosphate <=> Orotidine 5'-phosphate. Orotidine 5'-phosphate + Diphosphate <=> Orotate + 5-Phospho-alpha-D-ribose 1-diphosphate (R01870, EC 2.4.2.10). Catalysed by orotate phosphoribosyltransferase: FJR45_12125.
(6) Orotidine 5'-phosphate => UMP. Orotidine 5'-phosphate <=> UMP + CO2 (R00965, EC 4.1.1.23). Catalysed by orotidine-5'-phosphate decarboxylase: pyrF (FJR45_07830).

## Reaction sequence 4 (genes listed for only part of it)
(1) UDP => dUDP. Reaction R02018 (FJR45_12200, FJR45_00040), as in step 7 of reaction sequence 2.
(2) dUDP <=> dUTP. Reaction R02331 (FJR45_02780), as in step 8 of reaction sequence 2.
(3) dUTP => dUMP. Reaction R02100. No gene is listed for this step.
(4) dUMP => dTMP. 5,10-Methylenetetrahydrofolate + dUMP + NADPH + H+ <=> Tetrahydrofolate + dTMP + NADP+ (R06613, EC 2.1.1.148). Catalysed by thymidylate synthase (FAD): FJR45_00070.
(5) dTMP => dTDP. ATP + dTMP <=> ADP + dTDP (R02094, EC 2.7.4.9). Catalysed by dTMP kinase: FJR45_06755.
(6) dTDP <=> dTTP. ATP + dTDP <=> ADP + dTTP (R02093, EC 2.7.4.6). Catalysed by nucleoside-diphosphate kinase: FJR45_02780.

## Further reactions
* UMP => Uridine. UMP + H2O <=> Uridine + Orthophosphate (R00963, EC 3.1.3.5). Catalysed by 5'/3'-nucleotidase: surE (FJR45_03375).
* Uridine <=> Uracil. Uridine + Orthophosphate <=> Uracil + alpha-D-Ribose 1-phosphate (R01876, EC 2.4.2.2). Catalysed by purine/pyrimidine-nucleoside phosphorylase: FJR45_12220.
* dUMP => dUDP. ATP + dUMP <=> ADP + dUDP (R02098, EC 2.7.4.9). Catalysed by dTMP kinase: FJR45_06755.
* dUMP => Deoxyuridine. dUMP + H2O <=> Deoxyuridine + Orthophosphate (R02102, EC 3.1.3.5). Catalysed by 5'/3'-nucleotidase: surE.
* dTMP => Thymidine. dTMP + H2O <=> Thymidine + Orthophosphate (R01569, EC 3.1.3.5). Catalysed by 5'/3'-nucleotidase: surE.
* Thymidine <=> Thymine + 2-Deoxy-D-ribose 1-phosphate. Thymidine + Orthophosphate <=> Thymine + 2-Deoxy-D-ribose 1-phosphate (R01570, EC 2.4.2.2). Catalysed by purine/pyrimidine-nucleoside phosphorylase: FJR45_12220.
* dTTP => dTMP. dTTP + H2O <=> dTMP + Diphosphate (R11323, EC 3.6.1.-). Catalysed by nucleoside triphosphate pyrophosphatase: FJR45_10640.
* UTP => UMP. UTP + H2O <=> UMP + Diphosphate (R00662, EC 3.6.1.-). Catalysed by nucleoside triphosphate pyrophosphatase: FJR45_10640.
* UTP => dUTP. UTP + Formate <=> dUTP + CO2 + H2O (R11635, EC 1.1.98.6). Catalysed by ribonucleoside-triphosphate reductase (formate): FJR45_01680.
* CTP => CMP. CTP + H2O <=> CMP + Diphosphate (R00515, EC 3.6.1.-). Catalysed by nucleoside triphosphate pyrophosphatase: FJR45_10640.
* Cytosine <=> Cytidine. Cytidine + Orthophosphate <=> Cytosine + alpha-D-Ribose 1-phosphate (R02296, EC 2.4.2.2). Catalysed by purine/pyrimidine-nucleoside phosphorylase: FJR45_12220.
* CMP => Cytidine. CMP + H2O <=> Cytidine + Orthophosphate (R00511, EC 3.1.3.5). Catalysed by 5'/3'-nucleotidase: surE.
* dCMP => dUMP. dCMP + H2O <=> dUMP + Ammonia (R01663, EC 3.5.4.12). Catalysed by dCMP deaminase: FJR45_11480.
* dCMP => Deoxycytidine. dCMP + H2O <=> Deoxycytidine + Orthophosphate (R01664, EC 3.1.3.5). Catalysed by 5'/3'-nucleotidase: surE.
* 2'-Deoxy-5-hydroxymethylcytidine-5'-diphosphate => 2'-Deoxy-5-hydroxymethylcytidine-5'-triphosphate. 2'-Deoxy-5-hydroxymethylcytidine-5'-diphosphate + ATP <=> 2'-Deoxy-5-hydroxymethylcytidine-5'-triphosphate + ADP (R00139, EC 2.7.4.6). Catalysed by nucleoside-diphosphate kinase: FJR45_02780.
* CTP => dCTP. CTP + Formate <=> dCTP + CO2 + H2O (R11636, EC 1.1.98.6). Catalysed by ribonucleoside-triphosphate reductase (formate): FJR45_01680.
* 2',3'-Cyclic UMP => 3'-UMP. 2',3'-Cyclic UMP + H2O <=> 3'-UMP (R03538, EC 3.1.4.16). Catalysed by 2',3'-cyclic-nucleotide 2'-phosphodiesterase: FJR45_03320.
* 3'-UMP => Uridine. 3'-UMP + H2O <=> Uridine + Orthophosphate (R01877, EC 3.1.3.6). Catalysed by 5'/3'-nucleotidase: surE.
* 2',3'-Cyclic CMP => 3'-CMP. 2',3'-Cyclic CMP + H2O <=> 3'-CMP (R03929, EC 3.1.4.16). Catalysed by 2',3'-cyclic-nucleotide 2'-phosphodiesterase: FJR45_03320.
* 3'-CMP => Cytidine. 3'-CMP + H2O <=> Cytidine + Orthophosphate (R02370, EC 3.1.3.6). Catalysed by 5'/3'-nucleotidase: surE.

This pathway is Pyrimidine metabolism - Sulfurimonas sediminis.
KEGG pathway ssei00240
Class: Metabolism > Nucleotide metabolism

## Modules complete in this genome
* Pyrimidine ribonucleotide biosynthesis, UMP => UDP/UTP,CDP/CTP (M00052)
* Deoxyribonucleotide biosynthesis, ADP/GDP/CDP/UDP => dATP/dGTP/dCTP/dUTP (M00053)
